Organism: Chenopodium quinoa
Source: MapMan bin assignment (MapMan store resource 546)

Genes assigned to this bin (8):
aur62004042-ra, aur62004409-ra, aur62007557-ra, aur62010746-ra, aur62019750-ra, aur62022615-ra, aur62027462-ra, aur62031241-ra

MapMan bin: Phytohormone action > ethylene > biosynthesis > 1-aminocyclopropane-1-carboxylate (ACC) synthase
Identifier: 11.5.1.1
Parent bin: Phytohormone action > ethylene > biosynthesis
